UMP biosynthesis via de novo pathway in Lutibacter oricola

Class: Pyrimidine metabolism. Proteins placed by automatic annotation (unreviewed entries).

Sub-pathway: (S)-dihydroorotate from bicarbonate
Step 1 of 3: carbamoyl-phosphate synthase (glutamine-hydrolyzing) (EC 6.3.5.5); glutaminase (EC 3.5.1.2). Genes: carA (SAMN05444411_103153, A0A1H2Z775)
  hydrogencarbonate + L-glutamine + 2 ATP + H2O = carbamoyl phosphate + L-glutamate + 2 ADP + phosphate + 2 H(+) [RHEA:18633]
  L-glutamine + H2O = L-glutamate + NH4(+) [RHEA:15889]
Step 2 of 3: aspartate carbamoyltransferase (EC 2.1.3.2). Genes: pyrB (SAMN05444411_103191, A0A1H2ZAN8)
  carbamoyl phosphate + L-aspartate = N-carbamoyl-L-aspartate + phosphate + H(+) [RHEA:20013]

Sub-pathway: orotate from (S)-dihydroorotate (quinone route)
Step 1 of 1: dihydroorotate dehydrogenase (quinone) (EC 1.3.5.2). Genes: pyrD (SAMN05444411_102571, A0A1H2XW44)
  (S)-dihydroorotate + a quinone = orotate + a quinol [RHEA:30187]

Sub-pathway: UMP from orotate
Step 1 of 2: orotate phosphoribosyltransferase (EC 2.4.2.10). Genes: pyrE (SAMN05444411_103207, A0A1H2ZE32)
  orotidine 5'-phosphate + diphosphate = orotate + 5-phospho-alpha-D-ribose 1-diphosphate [RHEA:10380]
Step 2 of 2: orotidine-5'-phosphate decarboxylase (EC 4.1.1.23). Genes: pyrF (SAMN05444411_10511, A0A1H3B402)
  orotidine 5'-phosphate + H(+) = UMP + CO2 [RHEA:11596]
